Glycerolipid metabolism in Sphaerochaeta pleomorpha str Grapes
Subsystem of EMBL GEMs Sphaerochaeta pleomorpha str Grapes, a genome-scale metabolic model of Sphaerochaeta pleomorpha str Grapes. It holds 3 reactions and 5 genes.
The model file names no subsystems; reactions are grouped by the subsystem or pathway that their identifiers have in BiGG, VMH, KEGG or MetaCyc, so a group may be only a fragment of its pathway.

1. Alcohol dehydrogenase  glycerol  NADP (ALCD19y), EC 1.1.1.72
   D-Glyceraldehyde + H+ + NADPH → Glycerol + NADP+  (cytosol)
   Genes: WP_014270643.1 or WP_014271201.1

2. Dihydroxyacetone kinase (DHAK), EC 2.7.1.29
   ATP + Dihydroxyacetone → ADP + Dihydroxyacetone phosphate + H+  (cytosol)
   Genes: WP_014270368.1 or WP_081468822.1

3. D-Glyceraldehyde dehydrogenase (GLYALDDr), EC 1.2.1.3
   D-Glyceraldehyde + H2O + NAD+ → (R)-Glycerate + 2 H+ + NADH  (cytosol)
   Genes: WP_014269308.1

Genes: WP_014270643.1, WP_014271201.1, WP_014270368.1, WP_081468822.1, WP_014269308.1